EMBL GEMs Pseudonocardia oroxyli CGMCC 4 3143: Galactose metabolism
Organism: Pseudonocardia oroxyli CGMCC 4 3143
3 reactions and 1 gene.
The model file names no subsystems; reactions are grouped by the subsystem or pathway that their identifiers have in BiGG, VMH, KEGG or MetaCyc, so a group may be only a fragment of its pathway.

- Alpha-D-Galactose 1-phosphate + H+ + UTP <-> Diphosphate + UDPgalactose in the cytosol. Galactose 1 phosphate uridylyltransferase (EC 2.7.7.64), encoded by WP_093078075.1.
- H2O + Tryptophanyl-beta-D-glucuronide -> D-Glucuronate + H+ + L-Tryptophan in the cytosol. Beta-glucuronidase (tryptophanyl), no gene assigned.
- L-Tryptophan + UDP-D-glucuronate <-> UDP + Tryptophanyl-beta-D-glucuronide in the cytosol. Glucuronosyltransferase (tryptophanyl), no gene assigned.